# Histidine metabolism - Acetobacter senegalensis
KEGG pathway asz00340
Organism: Acetobacter senegalensis (Prokaryotes > Bacteria > Alphaproteobacteria > Acetobacter)
The steps and any description are KEGG's general ones. This genome's genes are matched to them by orthology.
Class: Metabolism > Amino acid metabolism

[Histidine biosynthesis, PRPP => histidine (module M00026, complete in this genome)]
Step 1: 5-Phospho-alpha-D-ribose 1-diphosphate <=> 1-(5-Phospho-D-ribosyl)-ATP. 1-(5-Phospho-D-ribosyl)-ATP + Diphosphate <=> ATP + 5-Phospho-alpha-D-ribose 1-diphosphate (R01071, EC 2.4.2.17). Catalysed by ATP phosphoribosyltransferase: hisG (ASN_760); ATP phosphoribosyltransferase regulatory subunit: hisZ (ASN_1913).
Step 2: 1-(5-Phospho-D-ribosyl)-ATP => Phosphoribosyl-AMP. 1-(5-Phospho-D-ribosyl)-ATP + H2O <=> Phosphoribosyl-AMP + Diphosphate (R04035, EC 3.6.1.31). Catalysed by phosphoribosyl-ATP pyrophosphohydrolase: hisE (ASN_1650).
Step 3: Phosphoribosyl-AMP => 5-(5-Phospho-D-ribosylaminoformimino)-1-(5-phosphoribosyl)-imidazole-4-carboxamide. Phosphoribosyl-AMP + H2O <=> 5-(5-Phospho-D-ribosylaminoformimino)-1-(5-phosphoribosyl)-imidazole-4-carboxamide (R04037, EC 3.5.4.19). Catalysed by phosphoribosyl-AMP cyclohydrolase: hisI (ASN_2986).
Step 4: 5-(5-Phospho-D-ribosylaminoformimino)-1-(5-phosphoribosyl)-imidazole-4-carboxamide <=> N-(5'-Phospho-D-1'-ribulosylformimino)-5-amino-1-(5''-phospho-D-ribosyl)-4-imidazolecarboxamide (R04640, EC 5.3.1.16). Catalysed by phosphoribosylformimino-5-aminoimidazole carboxamide ribotide isomerase: hisA (ASN_1652).
Step 5: N-(5'-Phospho-D-1'-ribulosylformimino)-5-amino-1-(5''-phospho-D-ribosyl)-4-imidazolecarboxamide => D-erythro-1-(Imidazol-4-yl)glycerol 3-phosphate. N-(5'-Phospho-D-1'-ribulosylformimino)-5-amino-1-(5''-phospho-D-ribosyl)-4-imidazolecarboxamide + L-Glutamine <=> D-erythro-1-(Imidazol-4-yl)glycerol 3-phosphate + 1-(5'-Phosphoribosyl)-5-amino-4-imidazolecarboxamide + L-Glutamate (R04558, EC 4.3.2.10). Catalysed by imidazole glycerol-phosphate synthase subunit HisF: hisF (ASN_1651); imidazole glycerol-phosphate synthase subunit HisH: hisH (ASN_1653).
Step 6: D-erythro-1-(Imidazol-4-yl)glycerol 3-phosphate => 3-(Imidazol-4-yl)-2-oxopropyl phosphate. D-erythro-1-(Imidazol-4-yl)glycerol 3-phosphate <=> 3-(Imidazol-4-yl)-2-oxopropyl phosphate + H2O (R03457, EC 4.2.1.19). Catalysed by imidazoleglycerol-phosphate dehydratase: hisB (ASN_1655).
Step 7: 3-(Imidazol-4-yl)-2-oxopropyl phosphate <=> L-Histidinol phosphate. L-Histidinol phosphate + 2-Oxoglutarate <=> 3-(Imidazol-4-yl)-2-oxopropyl phosphate + L-Glutamate (R03243, EC 2.6.1.9). Catalysed by histidinol-phosphate aminotransferase: hisC (ASN_2678).
Step 8: L-Histidinol phosphate => L-Histidinol. L-Histidinol phosphate + H2O <=> L-Histidinol + Orthophosphate (R03013, EC 3.1.3.15). Catalysed by histidinol-phosphatase: suhB (ASN_3660).
Step 9: L-Histidinol => L-Histidinal. L-Histidinol + NAD+ <=> L-Histidinal + NADH + H+ (R03012, EC 1.1.1.23). Catalysed by histidinol dehydrogenase: hisD (ASN_761).
Step 10: L-Histidinal => L-Histidine. L-Histidinal + H2O + NAD+ <=> L-Histidine + NADH + H+ (R01163, EC 1.1.1.23). Catalysed by histidinol dehydrogenase: hisD.

[Further reactions]
  Imidazole-4-acetaldehyde => Imidazole-4-acetate. Imidazole-4-acetaldehyde + NAD+ + H2O <=> Imidazole-4-acetate + NADH + H+ (R04065, EC 1.2.1.3). Catalysed by aldehyde dehydrogenase (NAD+): ASN_2160.
  N-Methylhistamine => Methylimidazole acetaldehyde. N-Methylhistamine + H2O + Oxygen <=> Methylimidazole acetaldehyde + Ammonia + Hydrogen peroxide (R04674, EC 1.4.3.4). Catalysed by monoamine oxidase: ASN_2204.

[Modules complete in this genome]
  Histidine biosynthesis, PRPP => histidine (M00026)
